Thiamine diphosphate biosynthesis in Methanobacterium subterraneum

Class: Cofactor biosynthesis. Proteins placed by automatic annotation (unreviewed entries).

Sub-pathway: thiamine diphosphate from thiamine phosphate
Step 1 of 1: thiamine-phosphate kinase (EC 2.7.4.16). Genes: thiL (BK009_08980, A0A2H4VRR5)
  thiamine phosphate + ATP = thiamine diphosphate + ADP [RHEA:15913]

Not placed at a step:
Member: tRNA uracil 4-sulfurtransferase (EC 2.8.1.4). Genes: thiI (BK009_02510, A0A2H4VNH3)
  [ThiI sulfur-carrier protein]-S-sulfanyl-L-cysteine + a uridine in tRNA + 2 reduced [2Fe-2S]-[ferredoxin] + ATP + H(+) = [ThiI sulfur-carrier protein]-L-cysteine + a 4-thiouridine in tRNA + 2 oxidized [2Fe-2S]-[ferredoxin] + AMP + diphosphate [RHEA:24176]
  [ThiS sulfur-carrier protein]-C-terminal Gly-Gly-AMP + S-sulfanyl-L-cysteinyl-[cysteine desulfurase] + AH2 = [ThiS sulfur-carrier protein]-C-terminal-Gly-aminoethanethioate + L-cysteinyl-[cysteine desulfurase] + A + AMP + 2 H(+) [RHEA:43340]
Member: phosphomethylpyrimidine synthase (EC 4.1.99.17). Genes: thiC (BK009_10310, A0A2H4VSF0), thiC (BK009_10555, A0A2H4VSK4)
  5-amino-1-(5-phospho-beta-D-ribosyl)imidazole + S-adenosyl-L-methionine = 4-amino-2-methyl-5-(phosphooxymethyl)pyrimidine + CO + 5'-deoxyadenosine + formate + L-methionine + 3 H(+) [RHEA:24840]
Member: sulfide-dependent adenosine diphosphate thiazole synthase (EC 2.4.2.59). Genes: thi4 (BK009_06380, A0A2H4VQH9)
  hydrogen sulfide + glycine + NAD(+) = ADP-5-ethyl-4-methylthiazole-2-carboxylate + nicotinamide + 3 H2O + H(+) [RHEA:55704]
